Quinolate metabolism in Callipepla squamata

Class: Secondary metabolite metabolism. Proteins placed by automatic annotation (unreviewed entries).

Member: aminocarboxymuconate-semialdehyde decarboxylase (EC 4.1.1.45). Genes: ASZ78_002797 (A0A226NJ35)
  (2Z,4Z)-2-amino-3-carboxymuconate 6-semialdehyde + H(+) = 2-aminomuconate 6-semialdehyde + CO2 [RHEA:16557]
